Peptidyl-diphthamide biosynthesis in Galemys pyrenaicus

Class: Protein modification. Proteins placed by automatic annotation (unreviewed entries).

Member: diphthine--ammonia ligase (EC 6.3.1.14). Genes: J0S82_006345 (A0A8J6A7W4)
  diphthine-[translation elongation factor 2] + NH4(+) + ATP = diphthamide-[translation elongation factor 2] + AMP + diphosphate + H(+) [RHEA:19753]
Member: 2-(3-amino-3-carboxypropyl)histidine synthase (EC 2.5.1.108). Genes: J0S82_017507 (A0A8J6DG91)
  L-histidyl-[translation elongation factor 2] + S-adenosyl-L-methionine = 2-[(3S)-amino-3-carboxypropyl]-L-histidyl-[translation elongation factor 2] + S-methyl-5'-thioadenosine + H(+) [RHEA:36783]
Member: diphthine methyl ester synthase (EC 2.1.1.314). Genes: J0S82_004950 (A0A8J5ZYD7)
  2-[(3S)-amino-3-carboxypropyl]-L-histidyl-[translation elongation factor 2] + 4 S-adenosyl-L-methionine = diphthine methyl ester-[translation elongation factor 2] + 4 S-adenosyl-L-homocysteine + 3 H(+) [RHEA:42652]
Other members. Genes: J0S82_019693 (A0A8J6DGW2)
